Protein ubiquitination in Frankliniella occidentalis

Class: Protein modification. Proteins placed by automatic annotation (unreviewed entries).

Member: non-specific serine/threonine protein kinase (EC 2.7.11.1). Genes: LOC113206952 (A0A6J1SEB8)
  L-seryl-[protein] + ATP = O-phospho-L-seryl-[protein] + ADP + H(+) [RHEA:17989]
  L-threonyl-[protein] + ATP = O-phospho-L-threonyl-[protein] + ADP + H(+) [RHEA:46608]
Member: non-specific serine/threonine protein kinase (EC 2.7.11.1). Genes: LOC113206952 (A0A6J1SCX8)
  L-threonyl-[protein] + ATP = O-phospho-L-threonyl-[protein] + ADP + H(+) [RHEA:46608]
  L-seryl-[protein] + ATP = O-phospho-L-seryl-[protein] + ADP + H(+) [RHEA:17989]
Other members. Genes: LOC113202132 (A0A6J1RSJ8), LOC113201723 (A0A6J1RSK6), LOC113202136 (A0A6J1RSX6), LOC113202786 (A0A6J1RVW9), LOC113202562 (A0A6J1RW92), LOC113201768 (A0A6J1RWY8), LOC113201788 (A0A6J1RX13), LOC113201716 (A0A6J1RXS4), LOC113202213 (A0A6J1RZW2), LOC113202732 (A0A6J1S106), LOC113203401 (A0A6J1S3U1), LOC113203802 (A0A6J1S5J5), LOC113204182 (A0A6J1S727), LOC113205593 (A0A6J1S760), LOC113205595 (A0A6J1S8U7), LOC113204899 (A0A6J1S9X1), LOC113206050 (A0A6J1SAU8), LOC113206330 (A0A6J1SBT8), LOC113206838 (A0A6J1SCW3), LOC113205286 (A0A6J1SDC0), LOC113205795 (A0A6J1SDF5), LOC113208155 (A0A6J1SHY3), LOC113207937 (A0A6J1SID7), LOC113208432 (A0A6J1SIW9), LOC113208497 (A0A6J1SJ64), LOC113207391 (A0A6J1SK60), LOC113207164 (A0A6J1SLF3), LOC113207548 (A0A6J1SN43), LOC113208208 (A0A6J1SNK1), LOC113209182 (A0A6J1SSR5), LOC113209933 (A0A6J1SVY0), LOC113210142 (A0A6J1SWQ2), LOC113210989 (A0A6J1T073), LOC113212858 (A0A6J1T3E1), LOC113212990 (A0A6J1T3Z7), LOC113214199 (A0A6J1T6N0), LOC113214953 (A0A6J1T9M3), LOC113213403 (A0A6J1TBT9), LOC113216540 (A0A6J1TF07), LOC113216625 (A0A6J1TF89), LOC113215068 (A0A6J1TF98), LOC113214733 (A0A6J1TGM1), LOC113216883 (A0A6J1TGU6), LOC113217328 (A0A6J1THJ7), LOC113217674 (A0A6J1TPB9), LOC113218263 (A0A6J1TS45), LOC113218416 (A0A6J1TSX2)
